Lipid metabolism > fatty acid biosynthesis > mitochondrial fatty acid synthase (mtFAS) system > malonyl-CoA synthetase (mtMCS)
Solanum lycopersicum, MapMan bin assignment (PLAZA 5.0)

Identifier: 5.1.5.3
Parent bin: Lipid metabolism > fatty acid biosynthesis > mitochondrial fatty acid synthase (mtFAS) system

Genes assigned to this bin (1):
- Solyc12g044300.2
